Pathway: bisoprolol pharmacodynamics pathway
Species: Canis lupus familiaris
Database: Rat Genome Database Pathway Ontology annotations
Description: The pathway of bisoprolol-target interaction and of the biochemical or physiological responses to drug. The drug is a selective antagonist of beta adrenergic type 1 receptor. Genetic variations can cause differences in the response of the organism to the drug.
Identifier: PW:0002158
Parent terms: is a bisoprolol drug pathway
Evidence codes: ISO sequence orthology

Genes annotated directly: ISO from SMPDB (59):
- ABCC8 (ATP binding cassette subfamily C member 8)
- ABCC9 (ATP binding cassette subfamily C member 9)
- ADRB1 (adrenoceptor beta 1)
- AGTR1 (angiotensin II receptor type 1)
- ALG10 (ALG10 alpha-1,2-glucosyltransferase)
- ATP1A1 (ATPase Na+/K+ transporting subunit alpha 1)
- ATP1A3 (ATPase Na+/K+ transporting subunit alpha 3)
- ATP1A4 (ATPase Na+/K+ transporting subunit alpha 4)
- ATP1B1 (ATPase Na+/K+ transporting subunit beta 1)
- ATP1B2 (ATPase Na+/K+ transporting subunit beta 2)
- ATP1B3 (ATPase Na+/K+ transporting subunit beta 3)
- ATP1B4 (ATPase Na+/K+ transporting family member beta 4)
- ATP2A2 (ATPase sarcoplasmic/endoplasmic reticulum Ca2+ transporting 2)
- CACNA1C (calcium voltage-gated channel subunit alpha1 C)
- CACNA1G (calcium voltage-gated channel subunit alpha1 G)
- CACNA1H (calcium voltage-gated channel subunit alpha1 H)
- CACNA2D2 (calcium voltage-gated channel auxiliary subunit alpha2delta 2)
- CACNB1 (calcium voltage-gated channel auxiliary subunit beta 1)
- CALM1 (calmodulin 1)
- CHRM2 (cholinergic receptor muscarinic 2)
- DLG1 (discs large MAGUK scaffold protein 1)
- FXYD2 (FXYD domain containing ion transport regulator 2)
- HCN4 (hyperpolarization activated cyclic nucleotide gated potassium channel 4)
- ITPR1 (inositol 1,4,5-trisphosphate receptor type 1)
- KCNA5 (potassium voltage-gated channel subfamily A member 5)
- KCND3 (potassium voltage-gated channel subfamily D member 3)
- KCNE1 (potassium voltage-gated channel subfamily E regulatory subunit 1)
- KCNE2 (potassium voltage-gated channel subfamily E regulatory subunit 2)
- KCNH2 (potassium voltage-gated channel subfamily H member 2)
- KCNIP2 (potassium voltage-gated channel interacting protein 2)
- KCNJ11 (potassium inwardly rectifying channel subfamily J member 11)
- KCNJ2 (potassium inwardly rectifying channel subfamily J member 2)
- KCNJ3 (potassium inwardly rectifying channel subfamily J member 3)
- KCNJ4 (potassium inwardly rectifying channel subfamily J member 4)
- KCNJ5 (potassium inwardly rectifying channel subfamily J member 5)
- KCNJ8 (potassium inwardly rectifying channel subfamily J member 8)
- KCNK1 (potassium two pore domain channel subfamily K member 1)
- KCNQ1 (potassium voltage-gated channel subfamily Q member 1)
- MYLK (myosin light chain kinase)
- PLCB1 (phospholipase C beta 1)
- PLN (phospholamban)
- PRKACA (protein kinase cAMP-activated catalytic subunit alpha)
- PRKAR1A (protein kinase cAMP-dependent type I regulatory subunit alpha)
- RYR2 (ryanodine receptor 2)
- SCN5A (sodium voltage-gated channel alpha subunit 5)
- SLC8A1 (solute carrier family 8 member A1)
- SNTA1 (syntrophin alpha 1)
- SNTB1 (syntrophin beta 1)
- SNTB2 (syntrophin beta 2)
- TNNC1 (troponin C1, slow skeletal and cardiac type)
- TNNC2 (troponin C2, fast skeletal type)
- TNNI1 (troponin I1, slow skeletal type)
- TNNI2 (troponin I2, fast skeletal type)
- TNNI3 (troponin I3, cardiac type)
- TNNT1 (troponin T1, slow skeletal type)
- TNNT2 (troponin T2, cardiac type)
- TNNT3 (troponin T3, fast skeletal type)
- TPM1 (tropomyosin 1)
- TPM2 (tropomyosin 2)
